EMBL GEMs Litoreibacter albidus DSM 26922: Transport, extracellular
Organism: Litoreibacter albidus DSM 26922
21 reactions and 13 genes.
The model file names no subsystems; reactions are grouped by the subsystem or pathway that their identifiers have in BiGG, VMH, KEGG or MetaCyc, so a group may be only a fragment of its pathway.

- Acetaldehyde [extracellular space] ⇌ Acetaldehyde [cytosol]. Acetaldehyde reversible transport, spontaneous (no gene).
- N-Acetylneuraminate [extracellular space] + H+ [extracellular space] → N-Acetylneuraminate [cytosol] + H+ [cytosol]. N-acetylneuraminate proton symport, encoded by WP_089945318.1.
- L-Alanine [extracellular space] + H+ [extracellular space] ⇌ L-Alanine [cytosol] + H+ [cytosol]. L alanine reversible transport via proton symport, encoded by WP_089944086.1.
- L-Alanine [extracellular space] + Sodium [extracellular space] → L-Alanine [cytosol] + Sodium [cytosol]. Alanine-Sodium symporter, encoded by WP_089944086.1.
- Benzoate [extracellular space] ⇌ Benzoate [cytosol]. Benzoate transport (diffusion), spontaneous (no gene).
- Choline [extracellular space] + H+ [extracellular space] ⇌ Choline [cytosol] + H+ [cytosol]. Choline transport via proton symport, encoded by WP_089945115.1.
- CO2 [extracellular space] ⇌ CO2 [cytosol]. CO2 transporter via diffusion, spontaneous (no gene).
- ATP [cytosol] + H2O [cytosol] + Deoxyribose [extracellular space] → ADP [cytosol] + H+ [cytosol] + Phosphate [cytosol] + Deoxyribose [cytosol]. Deoxyribose transport via ABC system, no gene assigned.
- Ethanolamine [extracellular space] ⇌ Ethanolamine [cytosol]. Ethanolamine transport via diffusion  extracellular, no gene assigned.
- Glycine [extracellular space] + H+ [extracellular space] ⇌ Glycine [cytosol] + H+ [cytosol]. Glycine reversible transport via proton symport, encoded by WP_089944086.1.
- H2O [extracellular space] ⇌ H2O [cytosol]. H2O transport via diffusion, spontaneous (no gene).
- Hydrogen sulfide [extracellular space] ⇌ Hydrogen sulfide [cytosol]. H2St, spontaneous (no gene).
- H+ [extracellular space] + Potassium [extracellular space] → H+ [cytosol] + Potassium [cytosol]. Potassium reversible transport  via proton symport, encoded by WP_089945643.1.
- H+ [extracellular space] + Lactose [extracellular space] ⇌ H+ [cytosol] + Lactose [cytosol]. Lactose transport via proton symport, no gene assigned.
- Sodium [cytosol] + H+ [extracellular space] → H+ [cytosol] + Sodium [extracellular space]. Sodium proton antiporter  HNA is 11, encoded by WP_089944924.1 or WP_089944927.1 or WP_089944930.1 or WP_089944933.1 or WP_089944936.1.
- Ammonium [extracellular space] ⇌ Ammonium [cytosol]. Ammonia reversible transport, encoded by WP_089946408.1 (can also be spontaneous).
- H2O [cytosol] + NMN [extracellular space] → H+ [cytosol] + Nicotinamide [cytosol] + Alpha-D-Ribose 5-phosphate [cytosol]. NMN transport via NMN glycohydrolase (EC 3.2.2.14), no gene assigned.
- O2 [extracellular space] ⇌ O2 [cytosol]. O2 transport  diffusion, spontaneous (no gene).
- H+ [extracellular space] + Phosphate [extracellular space] ⇌ H+ [cytosol] + Phosphate [cytosol]. Phosphate reversible transport via symport, encoded by WP_089947725.1.
- 2 Sodium [extracellular space] + Sulfate [extracellular space] → 2 Sodium [cytosol] + Sulfate [cytosol]. SO4t4 2, encoded by WP_089947770.1.
- Spermidine [cytosol] + H+ [extracellular space] → H+ [cytosol] + Spermidine [extracellular space]. Spermidine transport out via proton antiport, encoded by WP_089947520.1.

Genes: WP_089945318.1, WP_089944086.1, WP_089945115.1, WP_089945643.1, WP_089944924.1, WP_089944927.1, WP_089944930.1, WP_089944933.1, WP_089944936.1, WP_089946408.1, WP_089947725.1, WP_089947770.1, WP_089947520.1